Pathway: Folate transport and metabolism - Acetobacter persici
KEGG pathway aper04981
Organism: Acetobacter persici (Prokaryotes > Bacteria > Alphaproteobacteria > Acetobacter)
The steps and any description are KEGG's general ones. This genome's genes are matched to them by orthology.
Class: Organismal Systems > Digestive system

Genes:
* A0U91_06690: 5-formyltetrahydrofolate cyclo-ligase [K01934; EC 6.3.3.2]
* glyA (A0U91_12380): serine hydroxymethyltransferase [K00600; EC 2.1.2.1]
* A0U91_09615: methionine synthase [K00548; EC 2.1.1.13]
